9691 (GEMsforTrophicLevels): Vitamin B6 metabolism
Organism: Panthera pardus
10 reactions and 6 genes.

1. HMR_4064, EC 3.1.3.74
   H2O + pyridoxal-phosphate → Pi + pyridoxal  (cytosol)
   Genes: KLHL23 or PHOSPHO2 or PDXP or NOL12
   Evidence: PMID 1322411, 14522954

2. HMR_4065, EC 2.7.1.35
   ATP + pyridoxal → ADP + H+ + pyridoxal-phosphate  (cytosol)
   Genes: PDXK
   Evidence: PMID 6088736

3. HMR_4071, EC 1.1.3.12, 1.4.3.5
   H2O2 + pyridoxal ⇌ O2 + pyridoxine  (cytosol)
   Genes: PNPO
   Evidence: PMID 6088736, 9601034

4. HMR_4066, EC 2.7.1.35
   ATP + pyridoxine → ADP + H+ + pyridoxine-phosphate  (cytosol)
   Genes: PDXK
   Evidence: PMID 6088736

5. HMR_4067, EC 1.4.3.5
   O2 + pyridoxine-phosphate → H2O2 + pyridoxal-phosphate  (cytosol)
   Genes: PNPO
   Evidence: PMID 6088736, 9601034

6. HMR_8725, EC 3.1.3.74
   H2O + pyridoxine-phosphate → Pi + pyridoxine  (cytosol)
   Genes: PHOSPHO2 or PDXP

7. HMR_4068, EC 2.7.1.35
   ATP + pyridoxamine → ADP + H+ + pyridoxamine-phosphate  (cytosol)
   Genes: PDXK
   Evidence: PMID 6088736

8. HMR_4069, EC 1.4.3.5
   H2O + O2 + pyridoxamine-phosphate → H+ + H2O2 + NH3 + pyridoxal-phosphate  (cytosol)
   Genes: PNPO
   Evidence: PMID 6088736, 9601034

9. HMR_8724, EC 3.1.3.74
   H2O + pyridoxamine-phosphate → Pi + pyridoxamine  (cytosol)
   Genes: PHOSPHO2 or PDXP

10. HMR_4070, EC 1.4.3.5
   H2O + O2 + pyridoxamine → H+ + H2O2 + NH3 + pyridoxal  (cytosol)
   Genes: PNPO
   Evidence: PMID 6088736, 9601034

Genes: KLHL23, PHOSPHO2, PDXP, NOL12, PDXK, PNPO